Other glycan degradation - Neobacillus niacini
KEGG pathway nna00511
Organism: Neobacillus niacini (Prokaryotes > Bacteria > Bacilli > Neobacillus)
Projected from a reference pathway through KEGG orthologs, so not all of it need apply to this organism.
Only part of this genome's gene assignments is listed here.
Class: Metabolism > Glycan biosynthesis and metabolism

## Genes
  ACN6MT_08340: alpha-L-fucosidase [K01206; EC 3.2.1.51]
  ACN6MT_08425: glycosyl hydrolase family 95 catalytic domain-containing protein [K15923; EC 3.2.1.51]
